Tetrahydrofolate biosynthesis in Gossypium mustelinum

Class: Cofactor biosynthesis. Proteins placed by automatic annotation (unreviewed entries).

Sub-pathway: 2-amino-4-hydroxy-6-hydroxymethyl-7,8-dihydropteridine diphosphate from 7,8-dihydroneopterin triphosphate
Step 3 of 4: dihydroneopterin aldolase (EC 4.1.2.25). Genes: E1A91_D04G180100v1 (A0A5D2VGM2), E1A91_D01G153400v1 (A0A5D2W7Y5), E1A91_A04G145900v1 (A0A5D2ZNM0), E1A91_A01G141700v1 (A0A5D3AF91)
  7,8-dihydroneopterin = 6-hydroxymethyl-7,8-dihydropterin + glycolaldehyde [RHEA:10540]

Sub-pathway: 4-aminobenzoate from chorismate
Step 1 of 2: aminodeoxychorismate synthase (EC 2.6.1.85). Genes: E1A91_D10G246000v1 (A0A5D2TDT9), E1A91_A10G228200v1 (A0A5D2XQG5)
  chorismate + L-glutamine = 4-amino-4-deoxychorismate + L-glutamate [RHEA:11672]

Sub-pathway: 7,8-dihydrofolate from 2-amino-4-hydroxy-6-hydroxymethyl-7,8-dihydropteridine diphosphate and 4-aminobenzoate
Step 1 of 2: dihydropteroate synthase (EC 2.5.1.15); 2-amino-4-hydroxy-6-hydroxymethyldihydropteridine diphosphokinase (EC 2.7.6.3). Genes: E1A91_D12G184100v1 (A0A5D2SI42), E1A91_A12G173400v1 (A0A5D2WV09)
  (7,8-dihydropterin-6-yl)methyl diphosphate + 4-aminobenzoate = 7,8-dihydropteroate + diphosphate [RHEA:19949]
  6-hydroxymethyl-7,8-dihydropterin + ATP = (7,8-dihydropterin-6-yl)methyl diphosphate + AMP + H(+) [RHEA:11412]

Sub-pathway: 5,6,7,8-tetrahydrofolate from 7,8-dihydrofolate
Step 1 of 1: dihydrofolate reductase (EC 1.5.1.3); thymidylate synthase (EC 2.1.1.45). Genes: E1A91_D02G256800v1 (A0A5D2W086), E1A91_D01G005200v1 (A0A5D2W1N8), E1A91_A03G215300v1 (A0A5D3A1Y7), E1A91_A01G004800v1 (A0A5D3A9S3)
  (6S)-5,6,7,8-tetrahydrofolate + NADP(+) = 7,8-dihydrofolate + NADPH + H(+) [RHEA:15009]
  dUMP + (6R)-5,10-methylene-5,6,7,8-tetrahydrofolate = 7,8-dihydrofolate + dTMP [RHEA:12104]

Not placed at a step:
Other members. Genes: E1A91_D05G206500v1 (A0A5D2UYT0), E1A91_D02G256800v1 (A0A5D2W2A1), E1A91_A05G204700v1 (A0A5D2Z9R2), E1A91_A03G215300v1 (A0A5D2ZZN4)
